S-adenosyl-L-methionine biosynthesis in Flagellimonas chongwuensis

Class: Amino-acid biosynthesis. Proteins placed by automatic annotation (unreviewed entries).

Sub-pathway: S-adenosyl-L-methionine from L-methionine
Step 1 of 1: methionine adenosyltransferase (EC 2.5.1.6). Genes: metK (GUA46_15230, A0A850NIV4)
  L-methionine + ATP + H2O = S-adenosyl-L-methionine + phosphate + diphosphate [RHEA:21080]
